Organism: Sanguibacter keddieii DSM 10542. Proteins placed by automatic annotation (unreviewed entries).

Sub-pathway: (S)-dihydroorotate from bicarbonate
Step 1 of 3: carbamoyl-phosphate synthase (glutamine-hydrolyzing) (EC 6.3.5.5); glutaminase (EC 3.5.1.2). Genes: carA (Sked_17990, D1BH06)
  hydrogencarbonate + L-glutamine + 2 ATP + H2O = carbamoyl phosphate + L-glutamate + 2 ADP + phosphate + 2 H(+) [RHEA:18633]
  L-glutamine + H2O = L-glutamate + NH4(+) [RHEA:15889]
Step 1 of 3: carbamoyl-phosphate synthase (glutamine-hydrolyzing) (EC 6.3.5.5); carbamoyl-phosphate synthase (ammonia) (EC 6.3.4.16). Genes: carB (Sked_18000, D1BH07)
  hydrogencarbonate + L-glutamine + 2 ATP + H2O = carbamoyl phosphate + L-glutamate + 2 ADP + phosphate + 2 H(+) [RHEA:18633]
  hydrogencarbonate + NH4(+) + 2 ATP = carbamoyl phosphate + 2 ADP + phosphate + 2 H(+) [RHEA:18029]
Step 2 of 3: aspartate carbamoyltransferase (EC 2.1.3.2). Genes: pyrB (Sked_17960, D1BH03)
  carbamoyl phosphate + L-aspartate = N-carbamoyl-L-aspartate + phosphate + H(+) [RHEA:20013]
Step 3 of 3: dihydroorotase (EC 3.5.2.3). Genes: pyrC (Sked_17970, D1BH04)
  (S)-dihydroorotate + H2O = N-carbamoyl-L-aspartate + H(+) [RHEA:24296]

Sub-pathway: orotate from (S)-dihydroorotate (quinone route)
Step 1 of 1: dihydroorotate dehydrogenase (quinone) (EC 1.3.5.2). Genes: pyrD (Sked_15520, D1BFX6)
  (S)-dihydroorotate + a quinone = orotate + a quinol [RHEA:30187]

Sub-pathway: UMP from orotate
Step 1 of 2: orotate phosphoribosyltransferase (EC 2.4.2.10). Genes: pyrE (Sked_35310, D1BFB6)
  orotidine 5'-phosphate + diphosphate = orotate + 5-phospho-alpha-D-ribose 1-diphosphate [RHEA:10380]
Step 2 of 2: orotidine-5'-phosphate decarboxylase (EC 4.1.1.23). Genes: pyrF (Sked_18010, D1BH08)
  orotidine 5'-phosphate + H(+) = UMP + CO2 [RHEA:11596]

Pathway: UMP biosynthesis via de novo pathway (pyrimidine metabolism) in Sanguibacter keddieii DSM 10542.
